cntnap1
Organism: Danio rerio

Receptors in cell-cell communication lists:
1. nfasca: listed by ConnectomeDB2025; inferred from the human pair; PMID 11839274